Organism: Elaeis guineensis
Source: OilpalmCyc enzyme list, placed on PMN pathways by enzyme name (computationally predicted pathway/genome database)

Reactions in order:
1. citrate + coenzyme A + ATP => oxaloacetate + acetyl-CoA + phosphate + ADP (EC 2.3.3.8)
   enzyme: ATP-citrate synthase, encoded by p5.00_sc00007_p0251, p5.00_sc00010_p0021, p5.00_sc00025_p0106, p5.00_sc00025_p0189, p5.00_sc00033_p0230
2. coenzyme A + a [pyruvate dehydrogenase E2 protein] N6-S-acetyldihydrolipoyl-L-lysine => acetyl-CoA + a [pyruvate dehydrogenase E2 protein] N6-dihydrolipoyl-L-lysine (EC 2.3.1.12)
   enzyme: lipoate acetyltransferase, encoded by p5.00_sc00045_p0106, p5.00_sc00062_p0014, p5.00_sc00013_p0042, p5.00_sc00015_p0098, p5.00_sc00003_p0380, p5.00_sc00571_p0005, p5.00_sc01376_p0002
   follows step 4
3. a [pyruvate dehydrogenase E2 protein] N6-dihydrolipoyl-L-lysine + NAD+ => a [pyruvate dehydrogenase E2 protein] N6-lipoyl-L-lysine + NADH + H+ (EC 1.8.1.4)
   enzyme: dihydrolipoamide dehydrogenase, encoded by p5.00_sc00010_p0025, p5.00_sc00025_p0083, p5.00_sc00025_p0177
4. pyruvate + a [pyruvate dehydrogenase E2 protein] N6-lipoyl-L-lysine + H+ => a [pyruvate dehydrogenase E2 protein] N6-S-acetyldihydrolipoyl-L-lysine + CO2 (EC 1.2.4.1)
   enzyme: pyruvate:[dihydrolipoyllysine-residue acetyltransferase]-lipoyllysine 2-oxidoreductase, encoded by p5.00_sc00162_p0006, p5.00_sc00019_p0068, p5.00_sc00081_p0026, p5.00_sc00083_p0011, p5.00_sc00026_p0055, p5.00_sc00638_p0001, p5.00_sc00638_p0002, p5.00_sc00744_p0002, p5.00_sc00037_p0011, p5.00_sc00005_p0065, p5.00_sc00044_p0095

Genes (26): p5.00_sc00007_p0251, p5.00_sc00010_p0021, p5.00_sc00025_p0106, p5.00_sc00025_p0189, p5.00_sc00033_p0230, p5.00_sc00045_p0106, p5.00_sc00062_p0014, p5.00_sc00013_p0042, p5.00_sc00015_p0098, p5.00_sc00003_p0380, p5.00_sc00571_p0005, p5.00_sc01376_p0002, p5.00_sc00010_p0025, p5.00_sc00025_p0083, p5.00_sc00025_p0177, p5.00_sc00162_p0006, p5.00_sc00019_p0068, p5.00_sc00081_p0026, p5.00_sc00083_p0011, p5.00_sc00026_p0055, p5.00_sc00638_p0001, p5.00_sc00638_p0002, p5.00_sc00744_p0002, p5.00_sc00037_p0011, p5.00_sc00005_p0065, p5.00_sc00044_p0095

The pathway described above is: superpathway of acetyl-CoA biosynthesis

Identifier: PWY-5173
Pathway class: Acetyl-CoA Biosynthesis
Sub-pathways: acetyl-CoA biosynthesis III (from citrate); pyruvate decarboxylation to acetyl CoA
Linked pathways: pyruvate -> Calvin-Benson-Bassham cycle -> glycolysis IV (plant cytosol)
Evidence in the reference record: curator inference

Summary (from the reference record of this pathway):
Acetyl-CoA is a central metabolite that plays important roles in many aspects of metabolism. In plant cells, there are at least four distinct acetyl-CoA pools in different subcellular compartments, the cytosol, the mitochondrion, the plastid, and the microbody. Each pool is used in the biosynthesis of distinct metabolites in the corresponding subcellular location. The cytosolic acetyl-CoAs are substrates for the synthesis of many secondary metabolites including flavonoids and terpenoids, and very long chain fatty acids which are themselves substrates for storage lipids and cuticle waxes. The mitochondrial acetyl-CoAs feed into the TCA cycle for the generation of energy and reducing power. The plastid acetyl-CoAs serve as precursors of de novo fatty acid biosynthesis. In the glyoxysome, acetyl-CoAs generated from the breakdown of storage lipids are converted to carbohydrates via the glyoxylate cycle and gluconeogenesis. Research advances in the recent years have addressed questions concerning where the individual acetyl-CoA pools are made from, especially for the mitochondrial, plastid and cytosolic pools. In the mitochondrion and plastid, acetyl-CoA is derived from pyruvate by pyruvate dehydrogenase complex composed of three enzyme activities, pyruvate dehydrogenase, dihydrolipoyl acetyltransferase, and dihydrolipoyl dehydrogenase. Pyruvate is generated from glycolysis in the cytosol which then enters the mitochondrion. In the plastid, pyruvate is generated from the Calvin cycle. Plants have two forms of pyruvate dehydrogenase complex, one in the plastid and the other in the mitochondrion. The two complexes differ in many aspects of enzyme characteristics and regulations. In the cytosol, acetyl-CoA is generated from citrate, which itself is derived from the TCA cycle and exported out of the mitochondrion. The conversion of citrate to acetyl-CoA is catalyzed by citrate-ATP lyase. This enzyme activity has only been detected in plants and vertebrates.
